Phospholipid metabolism in Thermaerobacter subterraneus DSM 13965

Class: Lipid metabolism. Proteins placed by automatic annotation (unreviewed entries).

Member: acyl phosphate:glycerol-3-phosphate acyltransferase (EC 2.3.1.275). Genes: plsY (ThesuDRAFT_00140, K6QBV8)
  an acyl phosphate + sn-glycerol 3-phosphate = a 1-acyl-sn-glycero-3-phosphate + phosphate [RHEA:34075]
Member: phosphate acyltransferase (EC 2.3.1.274). Genes: plsX (ThesuDRAFT_00309, K6PLG3)
  a fatty acyl-[ACP] + phosphate = an acyl phosphate + holo-[ACP] [RHEA:42292]
